Organism: Mus musculus (translated from human by orthology)

Regulation collected from pathway and interaction resources:
Acvr2b (Activin receptor type-2B) activates [this gene product] [SignaLink3; PMID 16446785, 23331499]
Nodal (Nodal) activates [this gene product] [CellCall, CellTalkDB, EMBRACE, Fantom5, HPMR, KEGG, Ramilowski2015, SIGNOR, STRING, Wang, connectomeDB2020, iTALK; PMID 12606401, 15531507]
Cripto (Teratocarcinoma-derived growth factor) acts on [this gene product] [CellTalkDB, Cellinker, EMBRACE, Fantom5, HPRD, Ramilowski2015, STRING, iTALK; PMID 11485994]
Gdf11 (Growth/differentiation factor 11) acts on [this gene product] [Cellinker; PMID 16845371]
Inhba (Inhibin beta A chain) activates [this gene product] [CellCall, Guide2Pharma, KEGG, connectomeDB2020; PMID 15196700]
Inhbb (Inhibin beta B chain) activates [this gene product] [CellCall, CellTalkDB, EMBRACE, Fantom5, Guide2Pharma, HPRD, Ramilowski2015, connectomeDB2020, iTALK; PMID 15196700]
Signalling regulators without a cited paper, each activates [this gene product]: Frzb, Fstl1, Sfrp1 [KEGG]; Gdf1, Gdf10, Gdf3, Gdf7, Gdf9, Inha [Guide2Pharma]
Signalling regulators without a cited paper, each inhibits [this gene product]: Smad3 [Wang]
Ctcf (Transcriptional repressor CTCF) induces transcription of [this gene product] [DoRothEA-A, ORegAnno, PAZAR, DoRothEA confidence A; PMID 22951020]
Foxp3 (Forkhead box protein P3) regulates transcription of [this gene product] [HTRIdb; PMID 20554955]

Target: Acvr1c
Identifier: Q8K348
Protein name: Activin receptor type-1C